Organism: Pyruvatibacter mobilis. Proteins placed by automatic annotation (unreviewed entries).

Member: glucosamine-1-phosphate N-acetyltransferase (EC 2.3.1.157); UDP-N-acetylglucosamine diphosphorylase (EC 2.7.7.23). Genes: glmU (GTQ45_09730, A0A845QC78)
  alpha-D-glucosamine 1-phosphate + acetyl-CoA = N-acetyl-alpha-D-glucosamine 1-phosphate + CoA + H(+) [RHEA:13725]
  N-acetyl-alpha-D-glucosamine 1-phosphate + UTP + H(+) = UDP-N-acetyl-alpha-D-glucosamine + diphosphate [RHEA:13509]
Member: UDP-3-O-(3-hydroxymyristoyl)glucosamine N-acyltransferase (EC 2.3.1.191). Genes: lpxD (GTQ45_07930, A0A845QBB9)
  a UDP-3-O-[(3R)-3-hydroxyacyl]-alpha-D-glucosamine + a (3R)-hydroxyacyl-[ACP] = a UDP-2-N,3-O-bis[(3R)-3-hydroxyacyl]-alpha-D-glucosamine + holo-[ACP] + H(+) [RHEA:53836]
Member: lipid-A-disaccharide synthase (EC 2.4.1.182). Genes: lpxB (GTQ45_07950, A0A845QAP8)
  a lipid X + a UDP-2-N,3-O-bis[(3R)-3-hydroxyacyl]-alpha-D-glucosamine = a lipid A disaccharide + UDP + H(+) [RHEA:67828]

Pathway: LPS lipid A biosynthesis (bacterial outer membrane biogenesis) in Pyruvatibacter mobilis.
